Path2Models BMID000000142775: Starch and sucrose metabolism
Organism: Phaeobacter gallaeciensis (strain ATCC 700781 / DSM 17395 / CIP 105210 / NBRC 16654 / BS107)
15 reactions and 10 genes.
The model assigns no subsystems; reactions are grouped by the KEGG pathway of their KEGG reaction, so a group may be only a fragment of its pathway. Arrows are two-way because the pipeline did not curate directions.

reaction | equation | compartment | EC | gene rule | PMID
alpha-D-Glucose 6-phosphate ketol-isomerase | beta-D-fructofuranose 6-phosphate(2-) ⇌ alpha-D-glucose 6-phosphate(2-) | intracellular | 5.3.1.9 | PGA1_c27980 | -
alpha-D-Glucose 1-phosphate 1,6-phosphomutase | alpha-D-glucose 6-phosphate(2-) ⇌ alpha-D-glucose 1-phosphate(2-) | intracellular | 5.4.2.10, 5.4.2.2, 5.4.2.5, 5.4.2.6, 5.4.2.8 | PGA1_c24340 | -
UTP:alpha-D-glucose-1-phosphate uridylyltransferase | H(+) + diphosphate(3-) + UDP-D-glucose(2-) ⇌ H(+) + UTP (3-) + alpha-D-glucose 1-phosphate(2-) | intracellular | 2.7.7.9 | PGA1_c34480 | -
UDP-glucose glucophosphohydrolase | H2O + UDP-D-glucose(2-) ⇌ 2 H(+) + UMP(2-) + alpha-D-glucose 1-phosphate(2-) | intracellular | 3.6.1.45, 3.6.1.8, 3.6.1.9 | PGA1_c19950 | -
ATP:alpha-D-glucose 6-phosphotransferase | H(+) + alpha-D-glucose 6-phosphate(2-) + ADP ⇌ ATP + alpha-D-glucose | intracellular | 2.7.1.1, 2.7.1.2 | PGA1_c05420 | -
sucrose alpha-glucohydrolase | sucrose + H2O ⇌ beta-D-fructofuranose + alpha-D-glucose | intracellular | 3.2.1.20, 3.2.1.21, 3.2.1.22, 3.2.1.26, 3.2.1.48 | PGA1_c07890 | -
D-Glucoside glucohydrolase | H2O + D-glucoside ⇌ a primary alcohol + alpha-D-glucose | intracellular | 3.2.1.21 | PGA1_c07840 | -
maltose glucohydrolase | maltose + H2O ⇌ 2 alpha-D-glucose | intracellular | 3.2.1.20 | PGA1_c07890 | -
alpha-D-Glucose 6-phosphate phosphohydrolase | H2O + alpha-D-glucose 6-phosphate(2-) ⇌ phosphate + alpha-D-glucose | intracellular | 3.1.3.9 | PGA1_c05420 | -
ATP:D-fructose 6-phosphotransferase | H(+) + ADP + beta-D-fructofuranose 6-phosphate(2-) ⇌ beta-D-fructofuranose + ATP | intracellular | 2.7.1.1, 2.7.1.4 | PGA1_c28020 | -
UDP-glucose:NAD+ 6-oxidoreductase | H2O + UDP-D-glucose(2-) + 2 NAD(+) ⇌ 3 H(+) + 2 NADH(2-) + UDP-alpha-D-glucuronate(3-) | intracellular | 1.1.1.22 | PGA1_65p00450 | -
UDP-glucuronate 4-epimerase | UDP-alpha-D-galacturonate ⇌ UDP-alpha-D-glucuronate(3-) | intracellular | 5.1.3.6 | PGA1_65p00440 | -
cellobiose glucohydrolase | H2O + cellobiose ⇌ 2 beta-D-glucose | intracellular | 3.2.1.21 | PGA1_c07840 | -
1,4-beta-D-Glucan glucohydrolase | H2O + Cellulose ⇌ beta-D-glucose + Cellulose | intracellular | 3.2.1.21 | PGA1_c07840 | -
1,4-alpha-D-Glucan:1,4-alpha-D-glucan 4-alpha-D-glycosyltransferase | maltose ⇌ D-glucopyranose + linear maltodextrin | intracellular | 2.4.1.25 | PGA1_c07890 | -

Genes: PGA1_c27980, PGA1_c24340, PGA1_c05420, PGA1_c34480, PGA1_65p00450, PGA1_c28020, PGA1_c19950, PGA1_c07840, PGA1_c07890, PGA1_65p00440